GDP-L-fucose biosynthesis I (from GDP-D-mannose)

Organism: Marchantia polymorpha
Source: MpolymorphaCyc enzyme list, placed on PMN pathways by enzyme name (computationally predicted pathway/genome database)

Reaction steps:
1. GDP-α-D-mannose => GDP-4-dehydro-α-D-rhamnose + H2O (EC 4.2.1.47; GDPMANDEHYDRA-RXN)
   enzyme: GDP-mannose 4,6-dehydratase, encoded by Mapoly0040s0032, Mapoly0096s0039, Mapoly0096s0040, Mapoly0053s0025
2. GDP-4-dehydro-α-D-rhamnose => GDP-4-dehydro-6-deoxy-β-L-galactose (EC 5; FCLEPIM-RXN)
   enzyme: GDP-L-fucose synthase, encoded by Mapoly0064s0048
3. GDP-4-dehydro-6-deoxy-β-L-galactose + NADPH + H+ => GDP-β-L-fucose + NADP+ (EC 1; FCLREDUCT-RXN)
   enzyme: GDP-L-fucose synthase, encoded by Mapoly0064s0048

Genes (5): Mapoly0040s0032, Mapoly0096s0039, Mapoly0096s0040, Mapoly0053s0025, Mapoly0064s0048

Identifier: PWY-66
Synonyms: GDP-L-fucose biosynthesis I (de novo synthesis)
Pathway class: GDP-sugar Biosynthesis
Linked pathways: GDP-α-D-mannose -> GDP-mannose biosynthesis; GDP-α-D-mannose -> GDP-mannose biosynthesis
Evidence in the reference record: experimental

Summary (from the reference record of this pathway):
General Information: L-Fucose is an important monosaccharide found in a diverse array of organisms. It is a carbohydrate component of bacterial lipopolysaccharides, mammalian and plant glycoproteins (such as the human antigenic glycoproteins or glycolipids of erythrocyte membranes) and various plant cell wall polysaccharides. It is found in xyloglucans and rhamnogalacturonans I and II. Fucosylation is performed by fucosyltransferases which require the activated form GDP-L-fucose (GDP-Fuc) as the donor substrate. The formation of UDP-Fuc occurs via two routes: a) a de novo synthesis route from GDP-D-mannose (this pathway), and b) a salvage pathway leading to the formation of UDP-Fuc from free L-fucose (GDP-L-fucose biosynthesis II (from L-fucose)). Key Notes on the Enzymes: The de novo synthesis of GDP-Fuc from GDP-D-mannose (GDP-Man) comprises three catalytic steps, a 4,6-dehydration, a 3,5-epimerization, and a 4-reduction. The first reaction step is catalyzed by GDP-D-mannose-4,6-dehydratase which involved the formation of the intermediate GDP-4-keto-6-deoxy-D-mannose. In Arabidopsis, the MUR1 encodes a protein which was shown to possess this catalytic activity. In Arabidopsis, E.coli and humans, the second and third reactions steps have been shown to be catalyzed by a single bifunctional polypeptide: GDP-4-keto-6-deoxymannose-3,5-epimerase-4-reductase [PMID 12881408, 9525924, 8910301]. The coexpression of Arabidopsis thaliana MUR1 and GER1 (encoding for GDP-4-keto-6-deoxymannose-3,5-epimerase-4-reductase) genes in yeast cells led to the production of GDP-Fuc from GDP-Man [PMID 12881408].
